TCA cycle, glyoxylate bypass in Ketogulonicigenium vulgare Y25

Genome GCF_000164885.1 (Alphaproteobacteria); 1 of 2 orthologous groups present.

- AceB, Malate synthase (COG2225; EC 2.3.3.9): EIO_RS08500 (WP_013384507.1, 710 aa)
Not found in this genome: AceA (COG2224)
